Phytohormone action > signalling peptides > CRP (cysteine-rich-peptide) category > GASA/GAST-peptide activity
Aquilegia oxysepala, MapMan bin assignment (PLAZA 5.0)

Identifier: 11.10.2.1
Parent bin: Phytohormone action > signalling peptides > CRP (cysteine-rich-peptide) category
Child terms with annotated genes: Phytohormone action > signalling peptides > CRP (cysteine-rich-peptide) category > GASA/GAST-peptide activity > GASA-precursor polypeptide (7)

Phytohormone action > signalling peptides > CRP (cysteine-rich-peptide) category > GASA/GAST-peptide activity > GASA-precursor polypeptide (7):
Aqoxy6G02801, Aqoxy3G00901, Aqoxy5G02596, Aqoxy3G03089, Aqoxy3G00900, Aqoxy3G03088, Aqoxy2G00291
